A KEGG organism pathway
Organism: Chondromyces crocatus (Prokaryotes > Bacteria > Myxococcota > Chondromyces)
Genes are placed on KEGG's reference pathway by orthology. The organism may not use every step.

Genes
* CMC5_072230: membrane protein [K02557]
* CMC5_058820: membrane protein [K02557]
* CMC5_065030: membrane protein [K02557]
* CMC5_015650: uncharacterized protein [K02557]
* CMC5_066810: RNA polymerase sigma factor [K03086]
* rpoD (CMC5_039680): RNA polymerase sigma factor RpoD [K03086]
* CMC5_075020: uncharacterized protein [K03086]
* CMC5_000440: RNA polymerase sigma54 factor [K03092]
* CMC5_025240: uncharacterized protein [K02405]
* CMC5_020250: uncharacterized protein [K02405]
* CMC5_065550: RNA polymerase sigma factor [K02405]

This pathway is Flagellar assembly - Chondromyces crocatus.
KEGG pathway ccro02040
Class: Cellular Processes > Cell motility
